# DDIT4L
Organism: Homo sapiens
Evidence: text mining, prediction, high-throughput screens or automatic expansion of pathway diagrams; not curated as such by hand
Identifier: Q96D03
Protein name: DNA damage-inducible transcript 4-like protein

Text-mined or predicted regulation:
1. Transcription factors without a cited paper, each regulates transcription of DDIT4L: CTCF, E2F1, EPAS1, FOXA1, GATA2, MITF, RUNX1, SOX2, STAT1, TFAP2C [PAZAR, DoRothEA confidence D]; HIF1A [RegNetwork, TRED, DoRothEA confidence D]